EMBL GEMs Amorphus coralli DSM 19760: PHAs Metabolism
Organism: Amorphus coralli DSM 19760
16 reactions and 3 genes.
The model file names no subsystems; reactions are grouped by the subsystem or pathway that their identifiers have in BiGG, VMH, KEGG or MetaCyc, so a group may be only a fragment of its pathway.

1. 3 Hydroxyacyl ACPCoA Transacylase (3HAACOAT100)
   (R)-3-Hydroxydecanoyl-[acyl-carrier protein] + CoA <-> Acyl carrier protein + (R)-Hydroxydecanoyl-CoA  (cytosol)

2. PHAPC100
   (R)-Hydroxydecanoyl-CoA + Medium-chain length Polyhydroxyalkanoate growing. -> CoA + C10:0-Medium-chain length Polyhydroxyalkanoate.  (cytosol)
   Genes: WP_018697746.1

3. DPHAPC100
   CoA + C10:0-Medium-chain length Polyhydroxyalkanoate. -> (R)-Hydroxydecanoyl-CoA + Medium-chain length Polyhydroxyalkanoate growing.  (cytosol)
   Genes: WP_018698168.1

4. 3R  3 Hydroxyacyl CoANADP oxidoreductase (RHACOAR100), EC 1.1.1.36
   3-Oxodecanoyl-CoA + H+ + NADPH <-> NADP+ + (R)-Hydroxydecanoyl-CoA  (cytosol)
   Genes: WP_018700126.1

5. PHAPC120
   (R)-3-Hydroxydodecanoyl-CoA + Medium-chain length Polyhydroxyalkanoate growing. -> CoA + C12:0-Medium-chain length Polyhydroxyalkanoate.  (cytosol)
   Genes: WP_018697746.1

6. DPHAPC120
   CoA + C12:0-Medium-chain length Polyhydroxyalkanoate. -> (R)-3-Hydroxydodecanoyl-CoA + Medium-chain length Polyhydroxyalkanoate growing.  (cytosol)
   Genes: WP_018698168.1

7. PHAPC121
   (R)-Hydroxydodecanoyl-5-en-CoA + Medium-chain length Polyhydroxyalkanoate growing. -> CoA + C12:1-Medium-chain length Polyhydroxyalkanoate.  (cytosol)
   Genes: WP_018697746.1

8. DPHAPC121
   CoA + C12:1-Medium-chain length Polyhydroxyalkanoate. -> (R)-Hydroxydodecanoyl-5-en-CoA + Medium-chain length Polyhydroxyalkanoate growing.  (cytosol)
   Genes: WP_018698168.1

9. PHAPC140
   (R)-3-hydroxytetradecanoyl-coa + Medium-chain length Polyhydroxyalkanoate growing. -> CoA + C14:0-Medium-chain length Polyhydroxyalkanoate.  (cytosol)
   Genes: WP_018697746.1

10. DPHAPC140
   CoA + C14:0-Medium-chain length Polyhydroxyalkanoate. -> (R)-3-hydroxytetradecanoyl-coa + Medium-chain length Polyhydroxyalkanoate growing.  (cytosol)
   Genes: WP_018698168.1

11. PHAPC141
   (R)-3-hydroxy-cis-myristol-7-eoyl-CoA + Medium-chain length Polyhydroxyalkanoate growing. -> CoA + C14:1-Medium-chain length Polyhydroxyalkanoate.  (cytosol)
   Genes: WP_018697746.1

12. DPHAPC141
   CoA + C14:1-Medium-chain length Polyhydroxyalkanoate. -> (R)-3-hydroxy-cis-myristol-7-eoyl-CoA + Medium-chain length Polyhydroxyalkanoate growing.  (cytosol)
   Genes: WP_018698168.1

13. PHAPC60
   (R)-Hydroxyhexanoyl-CoA + Medium-chain length Polyhydroxyalkanoate growing. -> CoA + C6:0-Medium-chain length Polyhydroxyalkanoate  (cytosol)
   Genes: WP_018697746.1

14. DPHAPC60
   CoA + C6:0-Medium-chain length Polyhydroxyalkanoate -> (R)-Hydroxyhexanoyl-CoA + Medium-chain length Polyhydroxyalkanoate growing.  (cytosol)
   Genes: WP_018698168.1

15. PHAPC80
   (R)-Hydroxyoctanoyl-CoA + Medium-chain length Polyhydroxyalkanoate growing. -> CoA + C8:0-Medium-chain length Polyhydroxyalkanoate.  (cytosol)
   Genes: WP_018697746.1

16. DPHAPC80
   CoA + C8:0-Medium-chain length Polyhydroxyalkanoate. -> (R)-Hydroxyoctanoyl-CoA + Medium-chain length Polyhydroxyalkanoate growing.  (cytosol)
   Genes: WP_018698168.1

Genes: WP_018698168.1, WP_018697746.1, WP_018700126.1